Urea degradation in Paramesorhizobium deserti

Class: Nitrogen metabolism. Proteins placed by automatic annotation (unreviewed entries).

Sub-pathway: CO(2) and NH(3) from urea (urease route)
Step 1 of 1: urease (EC 3.5.1.5). Genes: ureC (ATN84_10915, A0A135HTQ7), ureB (ATN84_10920, A0A135HTT0), ureB (ATN84_04160, A0A135I0H0), ureA (ATN84_04150, A0A135I0H5), ureC (ATN84_04170, A0A135I0M4)
  urea + 2 H2O + H(+) = hydrogencarbonate + 2 NH4(+) [RHEA:20557]
